Pathway: Autophagy - other - Apteryx mantelli mantelli (North Island brown kiwi)
KEGG pathway aam04136
Organism: Apteryx mantelli mantelli (North Island brown kiwi) (Eukaryotes > Animals > Birds > Palaeognathae)
Projected from a reference pathway through KEGG orthologs, so not all of it need apply to this organism.
Class: Cellular Processes > Transport and catabolism

Interactions and regulation (reference wiring, genes placed by orthology):
- RPTOR binds MTOR.
- MTOR binds MLST8.
- The complex of RPTOR + MTOR + MLST8 inhibits the complex of ULK2 + ATG13 + ATG101 by phosphorylation.
- The complex of RPTOR + MTOR + MLST8 activates IGBP1.
- IGBP1 activates PPP2CA/106494814 [PPP2C].
- PPP2CA/106494814 [PPP2C] inhibits the complex of ULK2 + ATG13 + ATG101 by dephosphorylation.
- ULK2 activates ATG13.
- ATG13 binds ATG101.
- PIK3C3 activates 1-Phosphatidyl-D-myo-inositol by phosphorylation.
- ATG16L1 binds ATG5.
- The complex of ATG16L1 + ATG5 indirectly activates GABARAPL1/GABARAPL2.
- The complex of ATG16L1 + ATG5 activates ATG3.
- ATG3 activates GABARAPL1/GABARAPL2.
- ATG4D group (ATG4D, ATG4A, ATG4B, ATG4C) activates GABARAPL1/GABARAPL2.
- ATG4D group inhibits the complex of GABARAPL1/GABARAPL2 + Phosphatidylethanolamine.
- ATG7 activates GABARAPL1/GABARAPL2.

Genes:
- RPTOR (106485995): regulatory associated protein of MTOR complex 1 [K07204]
- MTOR (106482444): mechanistic target of rapamycin [K07203; EC 2.7.11.1]
- MLST8 (106496944): MTOR associated protein, LST8 homolog [K08266]
- ULK2 (106496045): unc-51 like autophagy activating kinase 2 [K08269; EC 2.7.11.1]
- ATG13 (106498287): autophagy related 13 [K08331]
- ATG101 (106499426): autophagy related 101 [K19730]
- IGBP1 (106486177): immunoglobulin binding protein 1 [K17606]
- PPP2CA (106487221): protein phosphatase 2 catalytic subunit alpha [K04382; EC 3.1.3.16]
- 106494814: uncharacterized LOC106494814 [K04382; EC 3.1.3.16]
- ATG9A (106499222): autophagy related 9A [K17907]
- ATG2B (106483080): autophagy related 2B [K17906]
- WIPI2 (106497878): WD repeat domain, phosphoinositide interacting 2 [K17908]
- WIPI1 (106485983): WD repeat domain, phosphoinositide interacting 1 [K17908]
- BECN1 (106491783): beclin 1 [K08334]
- PIK3C3 (106489354): phosphatidylinositol 3-kinase catalytic subunit type 3 [K00914; EC 2.7.1.137]
- PIK3R4 (106491226): phosphoinositide-3-kinase regulatory subunit 4 [K08333; EC 2.7.11.1]
- ATG5 (106489696): autophagy related 5 [K08339]
- ATG16L1 (106484471): autophagy related 16 like 1 [K17890]
- ATG7 (106486669): autophagy related 7 [K08337]
- ATG3 (106490550): autophagy related 3 [K08343]
- GABARAPL1 (106497285): GABA type A receptor associated protein like 1 [K08341]
- GABARAPL2 (106498800): GABA type A receptor associated protein like 2 [K08341]
- ATG4D (106485712): autophagy related 4D cysteine peptidase [K08342; EC 3.4.22.-]
- ATG4A (106482662): autophagy related 4A cysteine peptidase [K08342; EC 3.4.22.-]
- ATG4B (106492630): autophagy related 4B cysteine peptidase [K08342; EC 3.4.22.-]
- ATG4C (106490532): autophagy related 4C cysteine peptidase [K08342; EC 3.4.22.-]
